EMBL GEMs Roseovarius indicus B108: Nucleotides and nucleic acids
Organism: Roseovarius indicus B108
6 reactions and 5 genes.
The model file names no subsystems; reactions are grouped by the subsystem or pathway that their identifiers have in BiGG, VMH, KEGG or MetaCyc, so a group may be only a fragment of its pathway.

- H2O + 3'-AMP -> Adenosine + Phosphate in the cytosol. 3  nucleotidase  3  AMP (EC 3.1.3.6), encoded by WP_082647428.1.
- H2O + 3'-UMP -> Phosphate + Uridine in the cytosol. 3  nucleotidase  3  UMP (EC 3.1.3.6), encoded by WP_082647428.1.
- H2O + 3'-cmp -> Cytidine + Phosphate in the cytosol. 3  nucleotidase  3  cMP (EC 3.1.3.6), encoded by WP_082647428.1.
- H2O + 3'-GMP -> Guanosine + Phosphate in the cytosol. 3  nucleotidase  guanosine 3  phosphate (EC 3.1.3.6), encoded by WP_082647428.1.
- ATP + N2-Formyl-N1-(5-phospho-D-ribosyl)glycinamide + L-Glutamine + H2O -> ADP + 2-(Formamido)-N1-(5-phospho-D-ribosyl)acetamidine + L-Glutamate + 2 H+ + Phosphate in the cytosol. Phosphoribosylformylglycinamidine synthase (EC 6.3.5.3), encoded by purS and purQ and purL.
- 2 H2O + O2 + Urate -> Allantoin + CO2 + Hydrogen peroxide in the cytosol. Uricase (EC 1.7.3.3), encoded by uraH.

Genes: WP_082647428.1, purS, purQ, purL, uraH